EMBL GEMs Flavobacterium hydatis DSM 2063: Amino Acid Metabolism
Organism: Flavobacterium hydatis DSM 2063
5 reactions and 2 genes.
The model file names no subsystems; reactions are grouped by the subsystem or pathway that their identifiers have in BiGG, VMH, KEGG or MetaCyc, so a group may be only a fragment of its pathway.

reaction | equation | compartment | EC | gene rule | PMID
L-alanine dehydrogenase | L-Alanine + H2O + NAD+ → H+ + NADH + Ammonium + Pyruvate | cytosol | 1.4.1.1 | WP_035622521.1 | -
Phenylacetate-CoA ligase (indoleacetate) | ATP + CoA + Indole 3 acetate → AMP + Diphosphate + S-2-(indol-3-yl)acetyl-CoA | cytosol | - | - | -
PUTA3 | L-Glutamate 5-semialdehyde + H2O + NAD+ → L-Glutamate + 2 H+ + NADH | cytosol | 1.2.1.88 | WP_035625196.1 | -
Ornithine transacetylase | N2-Acetyl-L-ornithine + L-Glutamate ⇌ N-Acetyl-L-glutamate + Ornithine | cytosol | 2.3.1.35 | - | -
Phosphoserine:homoserine phosphotransferase | L-Homoserine + O-Phospho-L-serine → O-Phospho-L-homoserine + L-Serine | cytosol | - | - | -